Organism: Aegilops tauschii subsp. strangulata. Proteins placed by automatic annotation (unreviewed entries).

Sub-pathway: (S)-dihydroorotate from bicarbonate
Step 1 of 3: carbamoyl-phosphate synthase (ammonia) (EC 6.3.4.16). Genes: LOC109761892 (A0A453EXP2)
  hydrogencarbonate + NH4(+) + 2 ATP = carbamoyl phosphate + 2 ADP + phosphate + 2 H(+) [RHEA:18029]
Step 2 of 3: aspartate carbamoyltransferase (EC 2.1.3.2). Genes: LOC109775616 (A0A453K6B1)
  carbamoyl phosphate + L-aspartate = N-carbamoyl-L-aspartate + phosphate + H(+) [RHEA:20013]
Step 3 of 3: dihydroorotase (EC 3.5.2.3). Genes: LOC109771678 (A0A453FEE4)
  (S)-dihydroorotate + H2O = N-carbamoyl-L-aspartate + H(+) [RHEA:24296]

Sub-pathway: orotate from (S)-dihydroorotate (quinone route)
Step 1 of 1: dihydroorotate dehydrogenase (quinone) (EC 1.3.5.2). Genes: AET2Gv21223000 (A0A453DFQ2)
  (S)-dihydroorotate + a quinone = orotate + a quinol [RHEA:30187]

Sub-pathway: UMP from orotate
Step 2 of 2: orotidine-5'-phosphate decarboxylase (EC 4.1.1.23). Genes: AET3Gv21139900 (A0A453GP86)
  orotidine 5'-phosphate + H(+) = UMP + CO2 [RHEA:11596]
Step 2 of 2: orotidine-5'-phosphate decarboxylase (EC 4.1.1.23); orotate phosphoribosyltransferase (EC 2.4.2.10). Genes: AET3Gv21139900 (A0A453GNV4), LOC109765820 (A0A453GP02)
  orotidine 5'-phosphate + H(+) = UMP + CO2 [RHEA:11596]
  orotidine 5'-phosphate + diphosphate = orotate + 5-phospho-alpha-D-ribose 1-diphosphate [RHEA:10380]

Not placed at a step:
Other members. Genes: AET2Gv21223000 (A0A453DFR0), LOC109771678 (A0A453FEF0), LOC109765820 (A0A453GNU0), AET3Gv21139400 (A0A453GNV9), AET3Gv21139900 (A0A453GNX0)

Pathway: UMP biosynthesis via de novo pathway (pyrimidine metabolism) in Aegilops tauschii subsp. strangulata.
